Citric Acid Cycle in Thioalkalivibrio versutus D301
Subsystem of EMBL GEMs Thioalkalivibrio versutus D301, a genome-scale metabolic model of Thioalkalivibrio versutus D301. It holds 11 reactions and 14 genes.
The model file names no subsystems; reactions are grouped by the subsystem or pathway that their identifiers have in BiGG, VMH, KEGG or MetaCyc, so a group may be only a fragment of its pathway.

1. Oxoglutarate dehydrogenase (dihydrolipoamide S-succinyltransferase), EC 2.3.1.61
   CoA + S Succinyldihydrolipoamide => Succinyl-CoA + Dihydrolipoamide  (cytosol)
   Genes: WP_047251800.1

2. Succinyl-CoA synthetase (ADP-forming), EC 6.2.1.5
   ATP + CoA + Succinate <=> ADP + Phosphate + Succinyl-CoA  (cytosol)
   Genes: WP_047251629.1 and WP_047251630.1

3. Fumarase, EC 4.2.1.2
   Fumarate + H2O <=> L-Malate  (cytosol)
   Genes: WP_047251166.1

4. Malate dehydrogenase, EC 1.1.1.37
   L-Malate + NAD+ <=> H+ + NADH + Oxaloacetate  (cytosol)
   Genes: WP_018950985.1

5. Citrate synthase, EC 2.3.3.3
   Acetyl-CoA + H2O + Oxaloacetate => Citrate + CoA + H+  (cytosol)
   Genes: WP_018169899.1

6. Aconitase, EC 4.2.1.3
   Citrate <=> Isocitrate  (cytosol)
   Genes: WP_047251163.1

7. Aconitase (half-reaction B, Isocitrate hydro-lyase), EC 4.2.1.3
   Cis-Aconitate + H2O <=> Isocitrate  (cytosol)
   Genes: WP_047251163.1

8. Isocitrate dehydrogenase (NADP), EC 1.1.1.42
   Isocitrate + NADP+ <=> 2-Oxoglutarate + CO2 + NADPH  (cytosol)
   Genes: WP_047251160.1

9. 2-Oxogluterate dehydrogenase, EC 2.3.1.61
   2-Oxoglutarate + CoA + NAD+ => CO2 + NADH + Succinyl-CoA  (cytosol)
   Genes: WP_019595190.1 and WP_047251695.1 and WP_047251800.1

10. Aconitase (half-reaction A, Citrate hydro-lyase), EC 4.2.1.3
   Citrate <=> Cis-Aconitate + H2O  (cytosol)
   Genes: WP_047251163.1

11. Succinate dehydrogenase, EC 1.3.5.1
   FADH2 + Fumarate => FAD + Succinate  (cytosol)
   Genes: WP_018169984.1 and WP_047251301.1 and WP_047251302.1 and WP_047251303.1

Genes: WP_047251163.1, WP_047251800.1, WP_019595190.1, WP_047251695.1, WP_018169899.1, WP_047251166.1, WP_047251160.1, WP_018950985.1, WP_018169984.1, WP_047251301.1, WP_047251302.1, WP_047251303.1, WP_047251629.1, WP_047251630.1